# Methane metabolism - Caldimonas brevitalea
KEGG pathway pbh00680
Organism: Caldimonas brevitalea (Prokaryotes > Bacteria > Betaproteobacteria > Caldimonas)
The steps and any description are KEGG's general ones. This genome's genes are matched to them by orthology.
Class: Metabolism > Energy metabolism

Methane is metabolized principally by methanotrophs and methanogens in the global carbon cycle. Methanotrophs consume methane as the only source of carbon, while methanogens produce methane as a metabolic byproduct. Methylotrophs, which are microorganisms that can obtain energy for growth by oxidizing one-carbon compounds, such as methanol and methane, are situated between methanotrophs and methanogens. Methanogens can obtain energy for growth by converting a limited number of substrates to methane under anaerobic conditions. Three types of methanogenic pathways are known: CO2 to methane, methanol to methane, and acetate to methane. Methanogens use 2-mercaptoethanesulfonate (CoM; coenzyme M) as the terminal methyl carrier in methanogenesis and have four enzymes for CoM biosynthesis. Coenzyme B-Coenzyme M heterodisulfide reductase (Hdr), requiring for the final reaction steps of methanogenic pathway, is divided into two types: cytoplasmic HdrABC in most methanogens and membrane-bound HdrED in Methanosarcina species. In methanotrophs and methyltrophs methane is oxidized to form formaldehyde, which is at the diverging point for further oxidation to CO2 for energy source and assimilation for biosynthesis. There are three pathways that convert formaldehyde to C2 or C3 compounds: serine pathway, ribulose monophosphate pathway, and xylulose monophosphate pathway. The first two pathways are found in prokaryotes and the third is found in yeast. As a special case of methylotrophs, various amines can be used as carbon sources in trimethylamine metabolism.

## Serine biosynthesis, glycerate-3P => serine (module M00020, complete in this genome)
Step 1: 3-Phospho-D-glycerate => 3-Phosphonooxypyruvate. 3-Phospho-D-glycerate + NAD+ <=> 3-Phosphonooxypyruvate + NADH + H+ (R01513, EC 1.1.1.95). Catalysed by D-3-phosphoglycerate dehydrogenase / 2-oxoglutarate reductase: serA (AAW51_0294), serA (AAW51_2891).
Step 2: 3-Phosphonooxypyruvate => O-Phospho-L-serine. O-Phospho-L-serine + 2-Oxoglutarate <=> 3-Phosphonooxypyruvate + L-Glutamate (R04173, EC 2.6.1.52). Catalysed by phosphoserine aminotransferase: serC (AAW51_3728).
Step 3: O-Phospho-L-serine => L-Serine. O-Phospho-L-serine + H2O <=> L-Serine + Orthophosphate (R00582, EC 3.1.3.3). Catalysed by phosphoserine phosphatase: serB (AAW51_2424).

## Formaldehyde assimilation, serine pathway (module M00346, partly present)
Step 1: Glycine => L-Serine. 5,10-Methylenetetrahydrofolate + Glycine + H2O <=> Tetrahydrofolate + L-Serine (R00945, EC 2.1.2.1). Catalysed by glycine hydroxymethyltransferase: glyA (AAW51_0369), glyA (AAW51_1451).
Step 2: L-Serine => Hydroxypyruvate. Reaction R00588. No gene is listed for this step.
Step 3: Hydroxypyruvate => D-Glycerate. Reaction R01388. No gene is listed for this step.
Step 4: D-Glycerate => 2-Phospho-D-glycerate. D-Glycerate + ATP <=> 2-Phospho-D-glycerate + ADP (R08572, EC 2.7.1.165). Catalysed by glycerate 2-kinase: ttuD (AAW51_1330).
Step 5: 2-Phospho-D-glycerate <=> Phosphoenolpyruvate. 2-Phospho-D-glycerate <=> Phosphoenolpyruvate + H2O (R00658, EC 4.2.1.11). Catalysed by enolase 1/2/3: AAW51_3282.
Step 6: Phosphoenolpyruvate => Oxaloacetate. Orthophosphate + Oxaloacetate <=> H2O + Phosphoenolpyruvate + CO2 (R00345, EC 4.1.1.31). Catalysed by phosphoenolpyruvate carboxylase: ppc (AAW51_4416).
Step 7: Oxaloacetate => (S)-Malate. (S)-Malate + NAD+ <=> Oxaloacetate + NADH + H+ (R00342, EC 1.1.1.37). Catalysed by malate dehydrogenase: mdh (AAW51_1576).
Step 8: (S)-Malate => L-Malyl-CoA. Reaction R01256. No gene is listed for this step.
Step 9: L-Malyl-CoA => Glyoxylate. Reaction R00473. No gene is listed for this step.
Step 10: Glyoxylate => Glycine. Reaction R00588. No gene is listed for this step.

## Formaldehyde assimilation, xylulose monophosphate pathway (module M00344, partly present)
Step 1: Formaldehyde => Glycerone. Reaction R01440. No gene is listed for this step.
Step 2: Glycerone => Glycerone phosphate. Reaction R01011. No gene is listed for this step.
Step 3: Glycerone phosphate <=> D-Fructose 1,6-bisphosphate. D-Fructose 1,6-bisphosphate <=> Glycerone phosphate + D-Glyceraldehyde 3-phosphate (R01068, EC 4.1.2.13). Catalysed by fructose-bisphosphate aldolase, class II: AAW51_0932; fructose-bisphosphate aldolase, class I: AAW51_0205.
Step 4: D-Fructose 1,6-bisphosphate => D-Fructose 6-phosphate. D-Fructose 1,6-bisphosphate + H2O <=> D-Fructose 6-phosphate + Orthophosphate (R00762, EC 3.1.3.11). Catalysed by fructose-1,6-bisphosphatase I: AAW51_3945, AAW51_5059.

## Further reactions
* Acetate <=> Acetyl phosphate. ATP + Acetate <=> ADP + Acetyl phosphate (R00315, EC 2.7.2.1). Catalysed by acetate kinase: ackA (AAW51_2632).
* Acetyl phosphate <=> Acetyl-CoA. Acetyl-CoA + Orthophosphate <=> CoA + Acetyl phosphate (R00230, EC 2.3.1.8). Catalysed by phosphate acetyltransferase: AAW51_2633.
* Acetate <=> Acetyl-CoA. ATP + Acetate + CoA <=> AMP + Diphosphate + Acetyl-CoA (R00235, EC 6.2.1.1). Catalysed by acetyl-CoA synthetase: AAW51_1716.
* (2R)-3-Sulfolactate => 3-Sulfopyruvate. (2R)-3-Sulfolactate + NAD+ <=> 3-Sulfopyruvate + NADH + H+ (R07136, EC 1.1.1.37). Catalysed by malate dehydrogenase: mdh.
* L-Serine => 5,10-Methylenetetrahydromethanopterin. L-Serine + 5,6,7,8-Tetrahydromethanopterin <=> 5,10-Methylenetetrahydromethanopterin + Glycine + H2O (R09099, EC 2.1.2.1). Catalysed by glycine hydroxymethyltransferase: glyA.
* 2-Phospho-D-glycerate <=> 3-Phospho-D-glycerate (R01518, EC 5.4.2.11). Catalysed by 2,3-bisphosphoglycerate-dependent phosphoglycerate mutase: AAW51_1087; 2,3-bisphosphoglycerate-dependent phosphoglycerate mutase: AAW51_0726, gpmB (AAW51_4763).
* Pyruvate => Phosphoenolpyruvate. ATP + Pyruvate + H2O <=> AMP + Phosphoenolpyruvate + Orthophosphate (R00199, EC 2.7.9.2). Catalysed by pyruvate, water dikinase: pps (AAW51_2326).
* S-(Hydroxymethyl)glutathione => S-Formylglutathione. S-(Hydroxymethyl)glutathione + NAD+ <=> S-Formylglutathione + NADH + H+ (R06983, EC 1.1.1.284). Catalysed by S-(hydroxymethyl)glutathione dehydrogenase / alcohol dehydrogenase: frmA (AAW51_2650).
* S-Formylglutathione => Formate. S-Formylglutathione + H2O <=> Formate + Glutathione (R00527, EC 3.1.2.12). Catalysed by S-formylglutathione hydrolase: frmB (AAW51_2649).

## Modules complete in this genome
* Serine biosynthesis, glycerate-3P => serine (M00020)
